Organism: Falsigemmobacter intermedius. Proteins placed by automatic annotation (unreviewed entries).

Member: anhydro-N-acetylmuramic acid kinase (EC 2.7.1.170). Genes: anmK (EP867_03295, A0A3S3V2C3)
  1,6-anhydro-N-acetyl-beta-muramate + ATP + H2O = N-acetyl-D-muramate 6-phosphate + ADP + H(+) [RHEA:24952]

Pathway: 1,6-anhydro-N-acetylmuramate degradation (amino-sugar metabolism) in Falsigemmobacter intermedius.
